Complex: Predicted complex APLP2-PDCD2L-PRMT3-ZNF277
Organism: Homo sapiens
Complex Portal accession: CPX-13599

Components:
PRMT3 (Protein arginine N-methyltransferase 3, UniProt O60678)
APLP2 (Amyloid beta precursor like protein 2, UniProt Q06481)
PDCD2L (uS5 assembly chaperone PDCD2L, UniProt Q9BRP1)
ZNF277 (Zinc finger protein 277, UniProt Q9NRM2)

hu.MAP: huMAP3_10367.1
Evidence: machine learning method evidence used in automatic assertion (ECO:0008004)